MapMan bin: Cytoskeleton organisation > microfilament network > actin polymerisation > SCAR/WAVE ARP2/3-activating complex
Species: Lotus japonicus
Database: MapMan bin assignment (MapMan store resource 543)
Identifier: 20.2.2.2
Parent bin: Cytoskeleton organisation > microfilament network > actin polymerisation
Child terms with annotated genes: Cytoskeleton organisation > microfilament network > actin polymerisation > SCAR/WAVE ARP2/3-activating complex > component PIROGI (1); Cytoskeleton organisation > microfilament network > actin polymerisation > SCAR/WAVE ARP2/3-activating complex > component NAP1 (1); Cytoskeleton organisation > microfilament network > actin polymerisation > SCAR/WAVE ARP2/3-activating complex > component BRK1 (1); Cytoskeleton organisation > microfilament network > actin polymerisation > SCAR/WAVE ARP2/3-activating complex > component SCAR (3); Cytoskeleton organisation > microfilament network > actin polymerisation > SCAR/WAVE ARP2/3-activating complex > component ABIL (5)

Cytoskeleton organisation > microfilament network > actin polymerisation > SCAR/WAVE ARP2/3-activating complex > component PIROGI (1):
lotjagi1g1v0787200

Cytoskeleton organisation > microfilament network > actin polymerisation > SCAR/WAVE ARP2/3-activating complex > component NAP1 (1):
lotjagi4g1v0083200

Cytoskeleton organisation > microfilament network > actin polymerisation > SCAR/WAVE ARP2/3-activating complex > component BRK1 (1):
- lotjagi2g1v0330400

Cytoskeleton organisation > microfilament network > actin polymerisation > SCAR/WAVE ARP2/3-activating complex > component SCAR (3):
- lotjagi1g1v0449800
- lotjagi3g1v0202300
- lotjagi4g1v0377900

Cytoskeleton organisation > microfilament network > actin polymerisation > SCAR/WAVE ARP2/3-activating complex > component ABIL (5):
- lotjagi1g1v0287700
- lotjagi4g1v0448700
- lotjagi3g1v0389300
- lotjagi2g1v0218200
- lotjagi1g1v0788200
